Organism: Solanum lycopersicum
Source: MapMan bin assignment (MapMan store resource 539)

Genes assigned to this bin (2):
- LOC101252708 (membrane-bound transcription factor site-2 protease homolog)
- LOC101254520 (membrane-bound transcription factor site-2 protease homolog)

MapMan bin: Protein modification > targeting peptide maturation > endomembrane system > site-2 protease (S2P)
Identifier: 18.11.1.3
Parent bin: Protein modification > targeting peptide maturation > endomembrane system
